Organism: Arabidopsis thaliana
Source: MapMan bin assignment (Mercator4 X4, Ensembl Plants 39)

Genes assigned to this bin (1):
- PUM24 (pumilio 24)

MapMan bin: Protein biosynthesis > cytosolic ribosome > large subunit (LSU) > LSU processome component > ITS2 rRNA removal > APUM24 rRNA processing factor
Identifier: 17.1.1.2.16.3
Parent bin: Protein biosynthesis > cytosolic ribosome > large subunit (LSU) > LSU processome component > ITS2 rRNA removal
